A KEGG organism pathway
Organism: Pectinophora gossypiella (pink bollworm) (Eukaryotes > Animals > Insects > Lepidoptera)
Derived from the reference map by orthology, which does not show that the pathway is active here.

## Reactions
* [Protein]-L-serine + UDP-N-acetyl-D-galactosamine => Tn antigen. UDP-N-acetyl-D-galactosamine + [Protein]-L-serine <=> UDP + Tn antigen (R05907, EC 2.4.1.41). Catalysed by polypeptide N-acetylgalactosaminyltransferase: 126368179, Pgant7 (126368407), Pgant9 (126371898), 126371901, 126373047, Pgant5 (126373562), 126373564, 126378273, 126378274, Pgant35A (126379959), 126382360, 126382364.
* Tn antigen => Thomsen-Friedenreich antigen. UDP-D-galactose + Tn antigen <=> UDP + Thomsen-Friedenreich antigen (R05908, EC 2.4.1.122). Catalysed by glycoprotein-N-acetylgalactosamine 3-beta-galactosyltransferase: 126371749, 126371987, 126371988.

Name of this pathway: Mucin type O-glycan biosynthesis - Pectinophora gossypiella (pink bollworm)
KEGG pathway pgw00512
Class: Metabolism > Glycan biosynthesis and metabolism

O-glycans are a class of glycans that modify serine or threonine residues of proteins. Biosynthesis of O-glycans starts from the transfer of N-acetylgalactosamine (GalNAc) to serine or threonine. The first GalNAc may be extended with sugars including galactose, N-acetylglucosamine, fucose, or sialic acid, but not mannose, glucose, or xylose. Depending on the sugars added, there are four common O-glycan core structures, cores 1 through 4, and an additional four, cores 5 though 8. Mucins are highly O-glycosylated glycoproteins ubiquitous in mucous secretions on cell surfaces and in body fluids. Mucin O-glycans can be branched, and many sugars or groups of sugars are antigenic. Important modifications of mucin O-glycans include O-acetylation of sialic acid and O-sulfation of galactose and N-acetylglucosamine.
